GDNF/RET signaling axis
Organism: Rattus norvegicus. WikiPathways WP4830.
This pathway was inferred from Mus musculus pathway [WP4820_109222.gpml] with a 100.0% conversion rate.
Classified as: kidney cell; CAKUT; kidney disease; regulatory pathway

GDNF-RET signalling is at the core of the signalling network in kidney development. These signalling interactions between the metanephric mesenchyme and the nephric duct are crucial to ensure the induction of the ureter from the nephric duct.

How the pathway is wired (the order is not curated; it follows the arrows of the diagram):
1. (Foxc1, Sox11, Foxc2, Robo2) -| Gdnf
2. (Ift27, Hspb11 (Ift25)) stimulates Gli3
3. Gli3 -| Grem1
4. Grem1 -| Bmp4
5. Bmp4 -| Ret
6. Robo2 -> Slit2
7. Robo1 stimulates Slit2 (PMID 29194579)
8. Agtr2 -| Spry1
9. Spry1 -| Ret
10. Fat4 -| Ret:AABR07007068.1 (Gfra1):Gdnf complex
11. Fat4 binds Ret
12. Hnf1b stimulates AABR07007068.1 (Gfra1)
13. Hnf1b stimulates Ret
14. Hnf1b stimulates Pax2
15. Pax2 stimulates Gata3
16. Gata3 stimulates Ret
17. (Hoxc11, Six2, Hoxa11, Eya1, Pax2, Sall1, Hoxd11) stimulates Gdnf (PMID 15141091, 17785448)
18. Gdnf binds Ret (stimulated by AABR07007068.1 (Gfra1))
19. Wt1 stimulates Aldh1a2 (PMID 32715478)
20. Aldh1a2 stimulates Ret (PMID 10021334)
21. Sox17 -| CTNNB1 (PMID 20960469)
22. CTNNB1 -| Gata3 (PMID 19112489)
23. Lhx1 -> Lhx1

Members (31): Aldh1a2, Robo1, Hnf1b, Hoxc11, Six2, Wt1, Hoxa11, Ret, Gfra1, Spry1, Foxc1, Sox17, Eya1, Sox11, Pax2, Sall1, Agtr2, Foxc2, Gdnf, Gata3, Fat4, Robo2, Gli3, Bmp4, Ift27, Ift25, Lhx1, Slit2, CTNNB1, Grem1, Hoxd11

Diagram labels: Maintenance; Repulsion; Legend; Binding; Inhibition; GDNF/RET complex; Stimulation; Metanephric mesenchyme; Nephrogenic cord; Nephric duct
Notes on components:
- Fat4: Inhibits the complex by binding to RET and blocking complex formation.
Literature for components:
- Eya1: PMID 16971658, 9361030
- Pax2: PMID 16971658
- Sall1: PMID 16971658, 9425907
- CTNNB1: PMID 29357412
References:
- Grote D et al. (2008) Gata3 acts downstream of beta-catenin signaling to prevent ectopic metanephric kidney induction. PLoS Genet. PMID 19112489
- Gong KQ et al. (2007) A Hox-Eya-Pax complex regulates early kidney developmental gene expression. Mol Cell Biol. PMID 17785448
- Kozlov VM et al. (2020) Duplex kidney formation: developmental mechanisms and genetic predisposition. F1000Res. PMID 32030122
- Kohlhase J et al. (1998) Mutations in the SALL1 putative transcription factor gene cause Townes-Brocks syndrome. Nat Genet. PMID 9425907
- Weber S et al. (2006) Prevalence of mutations in renal developmental genes in children with renal hypodysplasia: results of the ESCAPE study. J Am Soc Nephrol. PMID 16971658
- Gimelli S et al. (2010) Mutations in SOX17 are associated with congenital anomalies of the kidney and the urinary tract. Hum Mutat. PMID 20960469
- Mendelsohn C et al. (1999) Stromal cells mediate retinoid-dependent functions essential for renal development. Development. PMID 10021334
- Weiss AC et al. (2020) Expansion of the renal capsular stroma, ureteric bud branching defects and cryptorchidism in mice with Wilms tumor 1 gene deletion in the stromal compartment of the developing kidney. J Pathol. PMID 32715478
- Abdelhak S et al. (1997) Clustering of mutations responsible for branchio-oto-renal (BOR) syndrome in the eyes absent homologous region (eyaHR) of EYA1. Hum Mol Genet. PMID 9361030
- Ruf RG et al. (2004) SIX1 mutations cause branchio-oto-renal syndrome by disruption of EYA1-SIX1-DNA complexes. Proc Natl Acad Sci U S A. PMID 15141091
- Rasmussen M et al. (2018) Targeted gene sequencing and whole-exome sequencing in autopsied fetuses with prenatally diagnosed kidney anomalies. Clin Genet. PMID 29194579
- Boivin FJ et al. (2018) β-Catenin in stromal progenitors controls medullary stromal development. Am J Physiol Renal Physiol. PMID 29357412